Glycine, serine, alanine, and threonine metabolism in Staphylococcus xylosus ERR2221122
Subsystem of AGORA2 Staphylococcus xylosus ERR2221122, a genome-scale metabolic model of Staphylococcus xylosus ERR2221122, version 2.01. It holds 23 reactions and 24 genes.

reaction | equation | compartment | EC | gene rule | PMID
ASPKi: aspartate kinase, irreversible | L-aspartate + ATP → 4-Phospho-L-aspartate + ADP | cytosol | - | ERR2221122.contigs.RAST.CDS.2398 or ERR2221122.contigs.RAST.CDS.2321 | -
ASAD: aspartate-semialdehyde dehydrogenase | L-Aspartate 4-semialdehyde + NADP+ + phosphate ⇌ 4-Phospho-L-aspartate + H+ + NADPH | cytosol | 1.2.1.11 | ERR2221122.contigs.RAST.CDS.2320 | -
CHOLD: choline dehydrogenase | Choline + NAD+ → betaine aldehyde + H+ + NADH | cytosol | 1.1.1.-, 1.1.1.1 | ERR2221122.contigs.RAST.CDS.1674 | -
BETALDHx: betaine-aldehyde dehydrogenase | betaine aldehyde + H2O + NAD+ → glycine betaine + 2 H+ + NADH | cytosol | 1.2.1.8 | ERR2221122.contigs.RAST.CDS.1675 | -
BETALDHy: betaine-aldehyde dehydrogenase | betaine aldehyde + H2O + NADP+ → glycine betaine + 2 H+ + NADPH | cytosol | 1.2.1.8 | ERR2221122.contigs.RAST.CDS.1675 | -
HSDx: homoserine dehydrogenase (NADH) | L-homoserine + NAD+ ⇌ L-Aspartate 4-semialdehyde + H+ + NADH | cytosol | 1.1.1.3 | ERR2221122.contigs.RAST.CDS.2397 | -
HSDy: homoserine dehydrogenase (NADPH) | L-homoserine + NADP+ ⇌ L-Aspartate 4-semialdehyde + H+ + NADPH | cytosol | 1.1.1.3 | ERR2221122.contigs.RAST.CDS.2397 | -
HSK: homoserine kinase | ATP + L-homoserine → ADP + H+ + O-phosphonato-L-homoserine(2-) | cytosol | 2.7.1.39 | ERR2221122.contigs.RAST.CDS.2395 | -
THRS: Threonine Synthase | H2O + O-phosphonato-L-homoserine(2-) → phosphate + L-threonine | cytosol | 4.2.3.1 | ERR2221122.contigs.RAST.CDS.2396 | -
THRD: L-threonine dehydrogenase | NAD+ + L-threonine → L-2-amino-3-oxobutanoic acid + H+ + NADH | cytosol | 1.1.1.103 | ERR2221122.contigs.RAST.CDS.1063 | -
THRD_L: L-Threonine Deaminase | L-threonine → 2-Oxobutanoate + Ammonium | cytosol | 4.3.1.19 | ERR2221122.contigs.RAST.CDS.33 | -
PGCDr: 3-Phospho-D-glycerateNAD+ 2-oxidoreductase | 3-Phospho-D-glycerate + NAD+ ⇌ 3-phosphonatooxypyruvate(3-) + H+ + NADH | cytosol | 1.1.1.95 | ERR2221122.contigs.RAST.CDS.2352 or ERR2221122.contigs.RAST.CDS.1996 | -
PSERT: Phosphoserine Transaminase | 3-phosphonatooxypyruvate(3-) + L-glutamate → 2-Oxoglutarate + O-Phospho-L-serine | cytosol | 2.6.1.52 | ERR2221122.contigs.RAST.CDS.1997 | -
PSP_L: Phosphoserine Phosphatase (L-Serine) | H2O + O-Phospho-L-serine → phosphate + L-serine | cytosol | 3.1.3.3 | ERR2221122.contigs.RAST.CDS.1995 | -
GHMT2: glycine hydroxymethyltransferase | L-serine + 5,6,7,8-Tetrahydrofolate → Glycine + H2O + 5,10-Methylenetetrahydrofolate | cytosol | - | ERR2221122.contigs.RAST.CDS.406 | -
GCCa: glycine-cleavage complex | Glycine + H+ + Lipoylprotein → S-Aminomethyldihydrolipoylprotein + CO2 | cytosol | 1.4.4.2 | ERR2221122.contigs.RAST.CDS.227 or ERR2221122.contigs.RAST.CDS.228 | -
GCCb: glycine cleavage complex | S-Aminomethyldihydrolipoylprotein + 5,6,7,8-Tetrahydrofolate → Dihydrolipolprotein + 5,10-Methylenetetrahydrofolate + Ammonium | cytosol | 2.1.2.10 | ERR2221122.contigs.RAST.CDS.1864 and ERR2221122.contigs.RAST.CDS.229 | -
GCCc: glycine-cleavage complex | Dihydrolipolprotein + NAD+ → H+ + Lipoylprotein + NADH | cytosol | 1.8.1.4 | (ERR2221122.contigs.RAST.CDS.1864 and unknown gene) or (ERR2221122.contigs.RAST.CDS.227 and ERR2221122.contigs.RAST.CDS.1864 and ERR2221122.contigs.RAST.CDS.228) | -
GLYATi: glycine C-acetyltransferase irreversible | Acetyl-CoA + Glycine → L-2-amino-3-oxobutanoic acid + CoA | cytosol | - | ERR2221122.contigs.RAST.CDS.1003 | -
SPTc: serine-pyruvate aminotransferase | Pyruvate + L-serine ⇌ L-alanine + 3-hydroxypyruvate | cytosol | 2.6.1.51 | ERR2221122.contigs.RAST.CDS.309 and ERR2221122.contigs.RAST.CDS.309 | -
GLYD: glycerate dehydrogenase | H+ + 3-hydroxypyruvate + NADH ⇌ D-glycerate + NAD+ | cytosol | 1.1.1.29 | ERR2221122.contigs.RAST.CDS.1890 or ERR2221122.contigs.RAST.CDS.1520 | -
GLYDy: Glycerate dehydrogenase (NADP) | H+ + 3-hydroxypyruvate + NADPH ⇌ D-glycerate + NADP+ | cytosol | 1.1.1.79, 1.1.1.81 | ERR2221122.contigs.RAST.CDS.1520 or ERR2221122.contigs.RAST.CDS.1890 | -
SERD_D: d_Serine deaminase | D-serine → Ammonium + Pyruvate | cytosol | 4.3.1.18 | ERR2221122.contigs.RAST.CDS.629 | -

Genes: ERR2221122.contigs.RAST.CDS.2320, ERR2221122.contigs.RAST.CDS.2398, ERR2221122.contigs.RAST.CDS.2321, ERR2221122.contigs.RAST.CDS.1675, ERR2221122.contigs.RAST.CDS.1674, ERR2221122.contigs.RAST.CDS.227, ERR2221122.contigs.RAST.CDS.228, ERR2221122.contigs.RAST.CDS.1864, ERR2221122.contigs.RAST.CDS.229, ERR2221122.contigs.RAST.CDS.406, ERR2221122.contigs.RAST.CDS.1003, ERR2221122.contigs.RAST.CDS.1890, ERR2221122.contigs.RAST.CDS.1520, ERR2221122.contigs.RAST.CDS.2397, ERR2221122.contigs.RAST.CDS.2395, ERR2221122.contigs.RAST.CDS.2352, ERR2221122.contigs.RAST.CDS.1996, ERR2221122.contigs.RAST.CDS.1997, ERR2221122.contigs.RAST.CDS.1995, ERR2221122.contigs.RAST.CDS.629, ERR2221122.contigs.RAST.CDS.309, ERR2221122.contigs.RAST.CDS.1063, ERR2221122.contigs.RAST.CDS.33, ERR2221122.contigs.RAST.CDS.2396